Mycolic acid biosynthesis in Kribbella antiqua

Class: Lipid metabolism. Proteins placed by automatic annotation (unreviewed entries).

Member: enoyl-[acyl-carrier-protein] reductase (NADH) (EC 1.3.1.9). Genes: EV646_101495 (A0A4R2J0N5)
  a 2,3-saturated acyl-[ACP] + NAD(+) = a (2E)-enoyl-[ACP] + NADH + H(+) [RHEA:10240]
